Phosphatidylethanolamine biosynthesis in Pseudonocardia sulfidoxydans NBRC 16205

Class: Phospholipid metabolism. Proteins placed by automatic annotation (unreviewed entries).

Sub-pathway: phosphatidylethanolamine from CDP-diacylglycerol
Step 2 of 2: phosphatidylserine decarboxylase (EC 4.1.1.65). Genes: psd (PSU4_15220, A0A511DHT5)
  a 1,2-diacyl-sn-glycero-3-phospho-L-serine + H(+) = a 1,2-diacyl-sn-glycero-3-phosphoethanolamine + CO2 [RHEA:20828]
